Organism: Selaginella moellendorffii
Source: MapMan bin assignment (PLAZA 5.0)

Genes assigned to this bin (2):
- SMO172G0168
- SMO358G0735

MapMan bin: Protein modification > phosphorylation > protein serine/threonine phosphatase superfamily > PPP Fe-Zn-dependent phosphatase families > PPKL-class phosphatase (BSU/BSL)
Identifier: 18.4.25.1.7
Parent bin: Protein modification > phosphorylation > protein serine/threonine phosphatase superfamily > PPP Fe-Zn-dependent phosphatase families
